Integrated stress response (ISR) signaling pathway - Xanthomonas euvesicatoria pv. citrumelo F1
KEGG pathway xax04156
Organism: Xanthomonas euvesicatoria pv. citrumelo F1 (Prokaryotes > Bacteria > other Gammaproteobacteria > Xanthomonas)
Derived from the reference map by orthology, which does not show that the pathway is active here.
Class: Cellular Processes > Cell growth and death

## Genes
- XACM_1244: Hsp90 family heat shock protein [K04079]
- htpG (XACM_2508): heat shock protein 90 [K04079]
- XACM_0483: tRNA-Met [K14230]
- XACM_2629: tRNA-Met [K14230]
- XACM_3686: tRNA-Met [K14230]
- dnaK (XACM_1492): molecular chaperone DnaK [K04043]
- groEL (XACM_0531): chaperonin GroEL [K04077; EC 5.6.1.7]
